Transport reactions in Macaca fascicularis (part 4 of 18)
Subsystem of 9541 (GEMsforTrophicLevels), a genome-scale metabolic model of Macaca fascicularis. It holds 4001 reactions and 575 genes.

reaction | equation | compartment | EC | gene rule | PMID
Propionate Transport by Smct1 | Na+ [extracellular] + propanoate [extracellular] <-> Na+ [cytosol] + propanoate [cytosol] | several | - | SLC5A8 | -
Propionate Transport, Diffusion | propanoate [extracellular] -> propanoate [cytosol] | several | - | - | 8135845
HMR_4926 | H+ [cytosol] + pyruvate [cytosol] -> H+ [mitochondria] + pyruvate [mitochondria] | several | - | MPC1 or MPC2 | 12739169, 18305372
HMR_5426 | acetoacetate [cytosol] + pyruvate [mitochondria] <-> acetoacetate [mitochondria] + pyruvate [cytosol] | several | - | - | -
HMR_4930 | H+ [cytosol] + pyruvate [cytosol] <-> H+ [peroxisome] + pyruvate [peroxisome] | several | - | SLC16A5 or SLC16A7 or SLC16A1 or SLC16A6 or SLC16A4 or SLC16A8 | 12739169, 18305372
Pyruvate Transport by Smct1 | Na+ [extracellular] + pyruvate [extracellular] <-> Na+ [cytosol] + pyruvate [cytosol] | several | - | SLC5A8 | -
HMR_6529 | chloride [extracellular] + 2 formate [cytosol] -> chloride [cytosol] + 2 formate [extracellular] | several | - | SLC26A4 | -
HMR_8670 | 2 chloride [extracellular] + formate [cytosol] -> 2 chloride [cytosol] + formate [extracellular] | several | - | SLC26A6 | -
HMR_4944 | formate [cytosol] <-> formate [mitochondria] | several | - | SLC19A1 | 11300510, 16171773, 18288723, 3768436, 911815
HMR_8871 | formate [cytosol] <-> formate [nucleus] | several | - | - | -
HMR_4942 | formate [cytosol] <-> formate [endoplasmic reticulum] | several | - | SLC19A1 | 11300510, 16171773, 18288723, 3768436, 911815
HMR_5292 | acetate [cytosol] <-> acetate [mitochondria] | several | - | SLC16A12 or SLC16A13 or SLC16A9 | 11004451, 911815
Acetate Mitochondrial Transport via Proton Symport | acetate [cytosol] + H+ [cytosol] <-> acetate [mitochondria] + H+ [mitochondria] | several | 2.1.1.4 | - | 10198029, 15755952
HMR_9679 | acetate [peroxisome] <-> acetate [cytosol] | several | - | - | -
HMR_8496 | acetate [cytosol] <-> acetate [Golgi apparatus] | several | - | SLC16A12 or SLC16A13 or SLC16A9 | -
Free Diffusion | HCO3- [cytosol] <-> HCO3- [mitochondria] | several | - | - | 911815
Resistance-Nodulation-Cell Division (Rnd) Tcdb:2.A.60.1.14 | glutathionyl-leukotriene C4 [cytosol] + HCO3- [cytosol] + Chenodeoxycholate [extracellular] -> glutathionyl-leukotriene C4 [extracellular] + HCO3- [extracellular] + Chenodeoxycholate [cytosol] | several | - | SLCO1A2 | 11076394, 11076396, 14579113
ATP-Binding Cassette (ABC) Tcdb:3.A.1.208.2 | ATP [cytosol] + H2O [cytosol] + Chenodeoxycholate [cytosol] -> ADP [cytosol] + H+ [cytosol] + Pi [cytosol] + Chenodeoxycholate [extracellular] | several | - | ABCC2 | 14716480, 15209530, 15297262
Glycoside-Pentoside-Hexuronide (Gph):Cation Symporter Tcdb:2.A.28.1.1 | 2 Na+ [extracellular] + Chenodeoxycholate [extracellular] -> 2 Na+ [cytosol] + Chenodeoxycholate [cytosol] | several | - | SLC10A1 | 11076396, 11819755, 17404808, 6384004
Facilitated Diffusion | Chenodeoxycholate [cytosol] <-> Chenodeoxycholate [endoplasmic reticulum] | several | - | - | 15975683
Formation of Sulfochenodeoxycholate | PAPS + Chenodeoxycholate -> H+ + PAP + sulfochenodeoxycholate | cytosol | - | SULT2A1 | 19131563, 16949895
Resistance-Nodulation-Cell Division (Rnd) Tcdb:2.A.60.1.14 | HCO3- [cytosol] + S-glutathionyl-2-4-dinitrobenzene [cytosol] + Chenodeoxycholate [extracellular] -> HCO3- [extracellular] + S-glutathionyl-2-4-dinitrobenzene [extracellular] + Chenodeoxycholate [cytosol] | several | - | SLCO1A2 | 11076394, 11076396, 14579113
Resistance-Nodulation-Cell Division (Rnd) Tcdb:2.A.60.1.14 | HCO3- [cytosol] + S-glutathionyl-ethacrynic acid [cytosol] + Chenodeoxycholate [extracellular] -> HCO3- [extracellular] + S-glutathionyl-ethacrynic acid [extracellular] + Chenodeoxycholate [cytosol] | several | - | SLCO1A2 | 11076394, 11076396, 14579113
Transport by OATP1B Carriers into Extracellular Space | coproporphyrin I [extracellular] + HCO3- [cytosol] -> coproporphyrin I [cytosol] + HCO3- [extracellular] | several | - | SLCO1B3 | 26383540
HMR_9649 | coproporphyrin I [cytosol] <-> coproporphyrin I [extracellular] | several | - | - | -
Transport by Atb Binding Cassette Transporter ABCc2 into Extracellular Space | ATP [cytosol] + coproporphyrin I [cytosol] + H2O [cytosol] -> ADP [cytosol] + coproporphyrin I [extracellular] + H+ [cytosol] + Pi [cytosol] | several | 3.6.3.44 | ABCC2 | 19656454
Transport by OATP1B Carriers into Extracellular Space | coproporphyrin III [extracellular] + HCO3- [cytosol] -> coproporphyrin III [cytosol] + HCO3- [extracellular] | several | 3.6.3.44 | SLCO1B3 or SLCO2B1 | 26383540
HMR_9650 | coproporphyrin III [cytosol] <-> coproporphyrin III [extracellular] | several | - | - | -
Transport by Atb Binding Cassette Transporter ABCc2 into Extracellular Space | ATP [cytosol] + coproporphyrin III [cytosol] + H2O [cytosol] -> ADP [cytosol] + coproporphyrin III [extracellular] + H+ [cytosol] + Pi [cytosol] | several | - | ABCC2 or ABCB6 | 19656454, 25573285
Bile Acid Intracellular Transport | taurocholate [extracellular] <-> taurocholate [cytosol] | several | 6.2.1.5 | - | -
Bile Acid Intracellular Transport | taurocholate [peroxisome] <-> taurocholate [cytosol] | several | 3.2.1.26 | - | -
HMR 1306 | prostaglandin G2 [cytosol] <-> prostaglandin G2 [endoplasmic reticulum] | several | - | - | -
Transport of Prostaglandin E3, Intracellular | prostaglandin E3 [nucleus] <-> prostaglandin E3 [cytosol] | several | - | - | -
HMR_7685 | hydroxide [extracellular] + THF [cytosol] <-> hydroxide [cytosol] + THF [extracellular] | several | - | SLC19A1 | 9602167
HMR_7686 | hydroxide [cytosol] + thiamin-P [extracellular] <-> hydroxide [extracellular] + thiamin-P [cytosol] | several | - | SLC19A1 | 9602167
HMR_7687 | 3 hydroxide [extracellular] + thiamin-PPP [cytosol] -> 3 hydroxide [cytosol] + thiamin-PPP [extracellular] | several | - | SLC19A1 | 9602167
Hydroxyprogesterone Transport, Antiport | 20alpha-hydroxy-4-pregnen-3-one [extracellular] + hydroxide [cytosol] <-> 20alpha-hydroxy-4-pregnen-3-one [cytosol] + hydroxide [extracellular] | several | - | SLC19A1 | 17687501
HMR_7977 | 20alpha-hydroxy-4-pregnen-3-one [cytosol] <-> 20alpha-hydroxy-4-pregnen-3-one [extracellular] | several | - | - | -
Hydroxyprogesterone Transport, Active | 20alpha-hydroxy-4-pregnen-3-one [extracellular] + ATP [cytosol] + H2O [cytosol] + Na+ [extracellular] -> 20alpha-hydroxy-4-pregnen-3-one [cytosol] + ADP [cytosol] + H+ [cytosol] + Na+ [cytosol] + Pi [cytosol] | several | - | - | 14980004
Transport of Trans-4-Coumarate, Extracellular | 4-coumarate [cytosol] + hydroxide [extracellular] <-> hydroxide [cytosol] + 4-coumarate [extracellular] | several | - | SLC22A11 | 21538853, 17229912
Transport by Rfc into Extracellular Space | hydroxide [cytosol] + 5,10-methylene-THF [extracellular] <-> 5,10-methylene-THF [cytosol] + hydroxide [extracellular] | several | - | SLC19A1 | 12852262
HMR_3950 | 5,10-methylene-THF [cytosol] <-> 5,10-methylene-THF [mitochondria] | several | - | - | -
Transport by ABCa11 into Extracellular Space | 5,10-methylene-THF [cytosol] + ATP [cytosol] + H2O [cytosol] -> ADP [cytosol] + H+ [cytosol] + Pi [cytosol] + 5,10-methylene-THF [extracellular] | several | - | ABCC11 or ABCC5 or ENSMFAG00000038890 or ABCC1 or ABCC4 or ABCC2 | 21568705
Transport by Pcet into Extracellular Space | H+ [extracellular] + 5,10-methylene-THF [extracellular] -> 5,10-methylene-THF [cytosol] + H+ [cytosol] | several | - | SLC46A1 | 24653705, 23609145
Transport by Folr into Extracellular Space | 5,10-methylene-THF [extracellular] -> 5,10-methylene-THF [cytosol] | several | 3.6.3.44 | FOLR2 or FOLR1 or LOC102132686 | 21568705
Thiamine Monophosphate Transport in via Anion Antiport | H2O [cytosol] + thiamin-P [extracellular] <-> H2O [extracellular] + thiamin-P [cytosol] | several | - | SLC19A1 | 10542220, 14770311
Thiamine Monophosphate Transport, Mitochondrial | H2O [mitochondria] + thiamin-P [cytosol] <-> H2O [cytosol] + thiamin-P [mitochondria] | several | - | - | 12014993, 9755848
Thiamine Monophosphate Transport (Passive - Red Blood Cell) | thiamin-P [extracellular] <-> thiamin-P [cytosol] | several | - | - | 21749716
Tetrahydrofolate Transport via Anion Antiport | H2O [cytosol] + THF [extracellular] <-> H2O [extracellular] + THF [cytosol] | several | - | SLC19A1 | 11375437, 14770311
HMR_3952 | THF [cytosol] <-> THF [mitochondria] | several | - | - | -
HMR_8134 | THF [cytosol] <-> THF [lysosome] | several | - | - | -
HMR_6524 | chloride [extracellular] + Na+ [extracellular] -> chloride [cytosol] + Na+ [cytosol] | several | - | SLC12A3 | -
HMR_6526 | 2 chloride [extracellular] + Na+ [extracellular] + NH4+ [extracellular] -> 2 chloride [cytosol] + Na+ [cytosol] + NH4+ [cytosol] | several | - | SLC12A2 or SLC12A1 | -
HMR_6527 | chloride [extracellular] + NH4+ [extracellular] -> chloride [cytosol] + NH4+ [cytosol] | several | - | SLC12A6 or SLC12A7 or SLC12A4 | -
HMR_8671 | chloride [extracellular] + 2 iodide [cytosol] -> chloride [cytosol] + 2 iodide [extracellular] | several | - | SLC26A4 | -
HMR 6989 | iodide [extracellular] + Na+ [extracellular] -> iodide [cytosol] + Na+ [cytosol] | several | - | SLC5A5 | -
HMR_7739 | iodide [cytosol] -> iodide [extracellular] | several | - | SLC5A8 | -
HMR_8924 | iodide [extracellular] + 2 Na+ [extracellular] -> iodide [cytosol] + 2 Na+ [cytosol] | several | - | SLC5A5 | -
HMR_6990 | iodide [cytosol] <-> iodide [endoplasmic reticulum] | several | - | - | -
HMR_9591 | alanine [extracellular] + chloride [extracellular] + 2 Na+ [extracellular] -> alanine [cytosol] + chloride [cytosol] + 2 Na+ [cytosol] | several | - | SLC6A9 or SLC6A14 | -
HMR_5458 | alanine [cytosol] + glycine [extracellular] <-> alanine [extracellular] + glycine [cytosol] | several | - | SLC3A2 or SLC7A10 or SLC7A5 | 14770309, 14770310
HMR_5077 | alanine [extracellular] -> alanine [cytosol] | several | - | (SLC7A8 and SLC3A2) or SLC7A3 or SLC36A1 or SLC7A2 or SLC43A1 or SLC7A10 or SLC7A5 or SLC7A1 or SLC7A7 | 12930836, 16288981, 911815, 10049700, 10574970, 11389679, 11557028, 11564694, 12824232, 14574404
HMR_5473 | alanine [cytosol] + glutamine [extracellular] <-> alanine [extracellular] + glutamine [cytosol] | several | - | SLC3A2 or SLC7A10 or SLC7A5 | 14770309, 14770310
HMR_5305 | alanine [extracellular] + Na+ [extracellular] -> alanine [cytosol] + Na+ [cytosol] | several | - | SLC38A4 or SLC7A3 or SLC6A15 or SLC1A4 or SLC38A1 or SLC7A2 or SLC6A19 or SLC6A14 or SLC38A2 or SLC7A1 or SLC1A5 | 12845534, 10823827, 11452978, 15632147
HMR_5474 | alanine [cytosol] + serine [extracellular] <-> alanine [extracellular] + serine [cytosol] | several | - | SLC7A5 | 14770309, 14770310
HMR_5307 | alanine [extracellular] + H+ [cytosol] + 2 Na+ [extracellular] -> alanine [cytosol] + H+ [extracellular] + 2 Na+ [cytosol] | several | - | SLC38A5 or SLC38A3 | -
HMR_5475 | alanine [cytosol] + methionine [extracellular] <-> alanine [extracellular] + methionine [cytosol] | several | - | SLC7A5 | 14770309, 14770310
HMR_5476 | alanine [cytosol] + tryptophan [extracellular] <-> alanine [extracellular] + tryptophan [cytosol] | several | - | SLC7A5 | 14770309, 14770310
HMR_5477 | alanine [cytosol] + phenylalanine [extracellular] <-> alanine [extracellular] + phenylalanine [cytosol] | several | - | SLC7A5 | 14770309, 14770310
HMR_5478 | alanine [cytosol] + tyrosine [extracellular] <-> alanine [extracellular] + tyrosine [cytosol] | several | - | SLC7A5 | 14770309, 14770310
HMR_5479 | alanine [cytosol] + cysteine [extracellular] <-> alanine [extracellular] + cysteine [cytosol] | several | - | SLC7A5 | 14770309, 14770310
HMR_5480 | alanine [cytosol] + leucine [extracellular] <-> alanine [extracellular] + leucine [cytosol] | several | - | SLC7A5 | 14770309, 14770310
HMR_5481 | alanine [cytosol] + proline [extracellular] <-> alanine [extracellular] + proline [cytosol] | several | - | SLC7A5 | 14770309, 14770310
HMR_5482 | alanine [cytosol] + asparagine [extracellular] <-> alanine [extracellular] + asparagine [cytosol] | several | - | SLC7A5 | 14770309, 14770310
HMR_5483 | alanine [cytosol] + valine [extracellular] <-> alanine [extracellular] + valine [cytosol] | several | - | SLC7A5 | 14770309, 14770310
HMR_5484 | alanine [cytosol] + threonine [extracellular] <-> alanine [extracellular] + threonine [cytosol] | several | - | SLC7A5 | 14770309, 14770310
HMR_5485 | alanine [cytosol] + homoserine [extracellular] <-> alanine [extracellular] + homoserine [cytosol] | several | - | SLC7A5 | 14770309, 14770310
HMR_5486 | alanine [cytosol] + isoleucine [extracellular] <-> alanine [extracellular] + isoleucine [cytosol] | several | - | SLC7A5 | 14770309, 14770310
HMR_5602 | alanine [extracellular] + glycine [cytosol] + Na+ [extracellular] -> alanine [cytosol] + glycine [extracellular] + Na+ [cytosol] | several | - | SLC7A6 or SLC7A5 | 14770309, 14770310
HMR_5587 | alanine [cytosol] + glycine [extracellular] + Na+ [extracellular] -> alanine [extracellular] + glycine [cytosol] + Na+ [cytosol] | several | - | SLC7A6 or SLC7A5 | 14770309, 14770310
HMR_5603 | alanine [extracellular] + glutamine [cytosol] + Na+ [extracellular] -> alanine [cytosol] + glutamine [extracellular] + Na+ [cytosol] | several | - | SLC7A6 or SLC1A5 | 14770309, 14770310
HMR_5618 | alanine [cytosol] + glutamine [extracellular] + Na+ [extracellular] -> alanine [extracellular] + glutamine [cytosol] + Na+ [cytosol] | several | - | SLC7A6 or SLC1A5 | 14770309, 14770310
HMR_5604 | alanine [extracellular] + Na+ [extracellular] + serine [cytosol] -> alanine [cytosol] + Na+ [cytosol] + serine [extracellular] | several | - | SLC1A4 or SLC7A6 or SLC1A5 | 14770309, 14770310
HMR_5633 | alanine [cytosol] + Na+ [extracellular] + serine [extracellular] -> alanine [extracellular] + Na+ [cytosol] + serine [cytosol] | several | - | SLC1A4 or SLC7A6 or SLC1A5 | 14770309, 14770310
HMR_5605 | alanine [extracellular] + methionine [cytosol] + Na+ [extracellular] -> alanine [cytosol] + methionine [extracellular] + Na+ [cytosol] | several | - | SLC7A6 or SLC7A5 | 14770309, 14770310
HMR_5648 | alanine [cytosol] + methionine [extracellular] + Na+ [extracellular] -> alanine [extracellular] + methionine [cytosol] + Na+ [cytosol] | several | - | SLC7A6 or SLC7A5 | 14770309, 14770310
HMR_5606 | alanine [extracellular] + Na+ [extracellular] + tryptophan [cytosol] -> alanine [cytosol] + Na+ [cytosol] + tryptophan [extracellular] | several | - | SLC7A6 or SLC7A5 | 14770309, 14770310
HMR_5663 | alanine [cytosol] + Na+ [extracellular] + tryptophan [extracellular] -> alanine [extracellular] + Na+ [cytosol] + tryptophan [cytosol] | several | - | SLC7A6 or SLC7A5 | 14770309, 14770310
HMR_5607 | alanine [extracellular] + Na+ [extracellular] + phenylalanine [cytosol] -> alanine [cytosol] + Na+ [cytosol] + phenylalanine [extracellular] | several | - | SLC7A6 or SLC7A5 | 14770309, 14770310
HMR_5678 | alanine [cytosol] + Na+ [extracellular] + phenylalanine [extracellular] -> alanine [extracellular] + Na+ [cytosol] + phenylalanine [cytosol] | several | - | SLC7A6 | 14770309, 14770310
HMR_5608 | alanine [extracellular] + Na+ [extracellular] + tyrosine [cytosol] -> alanine [cytosol] + Na+ [cytosol] + tyrosine [extracellular] | several | - | SLC7A6 or SLC7A5 | 14770309, 14770310
HMR_5693 | alanine [cytosol] + Na+ [extracellular] + tyrosine [extracellular] -> alanine [extracellular] + Na+ [cytosol] + tyrosine [cytosol] | several | - | SLC7A6 | 14770309, 14770310
HMR_5609 | alanine [extracellular] + cysteine [cytosol] + Na+ [extracellular] -> alanine [cytosol] + cysteine [extracellular] + Na+ [cytosol] | several | - | SLC1A4 or SLC7A6 or SLC1A5 | 14770309, 14770310
HMR_5708 | alanine [cytosol] + cysteine [extracellular] + Na+ [extracellular] -> alanine [extracellular] + cysteine [cytosol] + Na+ [cytosol] | several | - | SLC1A4 or SLC7A6 or SLC1A5 | 14770309, 14770310
HMR_5610 | alanine [extracellular] + leucine [cytosol] + Na+ [extracellular] -> alanine [cytosol] + leucine [extracellular] + Na+ [cytosol] | several | - | SLC7A6 or SLC7A5 | 14770309, 14770310
HMR_5723 | alanine [cytosol] + leucine [extracellular] + Na+ [extracellular] -> alanine [extracellular] + leucine [cytosol] + Na+ [cytosol] | several | - | SLC7A6 | 14770309, 14770310
HMR_5611 | alanine [extracellular] + Na+ [extracellular] + proline [cytosol] -> alanine [cytosol] + Na+ [cytosol] + proline [extracellular] | several | - | SLC7A6 or SLC7A5 | 14770309, 14770310
HMR_5738 | alanine [cytosol] + Na+ [extracellular] + proline [extracellular] -> alanine [extracellular] + Na+ [cytosol] + proline [cytosol] | several | - | SLC7A6 | 14770309, 14770310
HMR_5612 | alanine [extracellular] + asparagine [cytosol] + Na+ [extracellular] -> alanine [cytosol] + asparagine [extracellular] + Na+ [cytosol] | several | - | SLC7A6 or SLC1A5 | 14770309, 14770310
HMR_5753 | alanine [cytosol] + asparagine [extracellular] + Na+ [extracellular] -> alanine [extracellular] + asparagine [cytosol] + Na+ [cytosol] | several | - | SLC7A6 or SLC1A5 | 14770309, 14770310
HMR_5613 | alanine [extracellular] + Na+ [extracellular] + valine [cytosol] -> alanine [cytosol] + Na+ [cytosol] + valine [extracellular] | several | - | SLC7A6 or SLC7A5 | 14770309, 14770310
HMR_5768 | alanine [cytosol] + Na+ [extracellular] + valine [extracellular] -> alanine [extracellular] + Na+ [cytosol] + valine [cytosol] | several | - | SLC7A6 | 14770309, 14770310
HMR_5614 | alanine [extracellular] + Na+ [extracellular] + threonine [cytosol] -> alanine [cytosol] + Na+ [cytosol] + threonine [extracellular] | several | - | SLC1A4 or SLC7A6 or SLC1A5 | 14770309, 14770310
HMR_5783 | alanine [cytosol] + Na+ [extracellular] + threonine [extracellular] -> alanine [extracellular] + Na+ [cytosol] + threonine [cytosol] | several | - | SLC1A4 or SLC7A6 or SLC1A5 | 14770309, 14770310
HMR_5615 | alanine [extracellular] + homoserine [cytosol] + Na+ [extracellular] -> alanine [cytosol] + homoserine [extracellular] + Na+ [cytosol] | several | - | SLC7A6 or SLC7A5 | 14770309, 14770310
HMR_5798 | alanine [cytosol] + homoserine [extracellular] + Na+ [extracellular] -> alanine [extracellular] + homoserine [cytosol] + Na+ [cytosol] | several | - | SLC7A6 | 14770309, 14770310
HMR_5616 | alanine [extracellular] + isoleucine [cytosol] + Na+ [extracellular] -> alanine [cytosol] + isoleucine [extracellular] + Na+ [cytosol] | several | - | SLC7A6 or SLC7A5 | 14770309, 14770310
HMR_5813 | alanine [cytosol] + isoleucine [extracellular] + Na+ [extracellular] -> alanine [extracellular] + isoleucine [cytosol] + Na+ [cytosol] | several | - | SLC7A6 | 14770309, 14770310
HMR_5832 | alanine [extracellular] + lysine [cytosol] + Na+ [extracellular] -> alanine [cytosol] + lysine [extracellular] + Na+ [cytosol] | several | - | SLC7A6 | 14770309, 14770310
HMR_5908 | alanine [cytosol] + lysine [extracellular] -> alanine [extracellular] + lysine [cytosol] | several | - | SLC7A9 and SLC3A1 and SLC7A6 | 14770309, 14770310
HMR_5833 | alanine [extracellular] + arginine [cytosol] + Na+ [extracellular] -> alanine [cytosol] + arginine [extracellular] + Na+ [cytosol] | several | - | SLC7A6 | 14770309, 14770310
HMR_5924 | alanine [cytosol] + arginine [extracellular] -> alanine [extracellular] + arginine [cytosol] | several | - | SLC7A9 and SLC3A1 and SLC7A6 | 14770309, 14770310
HMR_5834 | alanine [extracellular] + Na+ [extracellular] + ornithine [cytosol] -> alanine [cytosol] + Na+ [cytosol] + ornithine [extracellular] | several | - | SLC7A6 | 14770309, 14770310
HMR_5940 | alanine [cytosol] + ornithine [extracellular] -> alanine [extracellular] + ornithine [cytosol] | several | - | SLC7A9 and SLC3A1 and SLC7A6 | 14770309, 14770310
HMR_5835 | alanine [extracellular] + histidine [cytosol] + Na+ [extracellular] -> alanine [cytosol] + histidine [extracellular] + Na+ [cytosol] | several | - | SLC7A6 | 14770309, 14770310
HMR_5956 | alanine [cytosol] + histidine [extracellular] -> alanine [extracellular] + histidine [cytosol] | several | - | SLC7A9 and SLC3A1 and SLC7A6 | 14770309, 14770310
HMR_5836 | alanine [extracellular] + citrulline [cytosol] + Na+ [extracellular] -> alanine [cytosol] + citrulline [extracellular] + Na+ [cytosol] | several | - | SLC7A6 | 14770309, 14770310
HMR_5972 | alanine [cytosol] + citrulline [extracellular] -> alanine [extracellular] + citrulline [cytosol] | several | - | SLC7A9 and SLC3A1 and SLC7A6 | 14770309, 14770310
HMR_6372 | alanine [extracellular] + H+ [extracellular] -> alanine [cytosol] + H+ [cytosol] | several | - | SLC36A3 or SLC36A1 or SLC36A4 or SLC36A2 | 12748860
HMR_5113 | alanine [cytosol] -> alanine [mitochondria] | several | - | SFXN1 | 30442778
HMR 4790 | alanine [cytosol] <-> alanine [peroxisome] | several | - | - | -
L-Alanine Reversible Transport via Proton Symport, Lysosomal | alanine [lysosome] + H+ [lysosome] <-> alanine [cytosol] + H+ [cytosol] | several | - | SLC36A1 | 11390972, 11959859
Transport of L-Cystine in Exchange of L-Alanine by B0, +At Transporter | alanine [cytosol] + cystine [extracellular] -> alanine [extracellular] + cystine [cytosol] | several | - | SLC7A9 and SLC3A1 | 10958334, 19184091, 18195088, 11546643
HMR 9605 | alanine [extracellular] + H+ [cytosol] + Na+ [extracellular] -> alanine [cytosol] + H+ [extracellular] + Na+ [cytosol] | several | - | SLC38A5 | -
Transport of Alanine by Y+Lat1 Or Y+Lat2 with Symporter of H | alanine [extracellular] + arginine [cytosol] + H+ [extracellular] -> alanine [cytosol] + arginine [extracellular] + H+ [cytosol] | several | - | (SLC3A2 and SLC7A6) or (SLC3A2 and SLC7A7) | 11546643, 18195088
HMR_5068 | arginine [extracellular] -> arginine [cytosol] | several | - | SLC38A4 or SLC7A3 or SLC7A2 or SLC7A1 | 17466261, 7718542, 10049700, 10072483, 10391915, 10574970, 11004451, 11311135, 11389679, 11557028, 11564694, 11742812, 11827462, 12117417, 12824232, 14574404, 14770310, 7690540, 9751058, 9759917, 12883891, 16288981, 1904693, 4424190, 6432599, 9868191, 15465786, 16082501
HMR_5578 | arginine [cytosol] + lysine [extracellular] <-> arginine [extracellular] + lysine [cytosol] | several | - | SLC3A2 or SLC7A6 or SLC7A5 | 14770309, 14770310
HMR_5582 | arginine [cytosol] + ornithine [extracellular] <-> arginine [extracellular] + ornithine [cytosol] | several | - | SLC7A6 or SLC7A5 | 14770309, 14770310
HMR_5583 | arginine [cytosol] + histidine [extracellular] <-> arginine [extracellular] + histidine [cytosol] | several | - | SLC7A6 or SLC7A5 | 14770309, 14770310
HMR_5584 | arginine [cytosol] + citrulline [extracellular] <-> arginine [extracellular] + citrulline [cytosol] | several | - | SLC7A6 or SLC7A5 | 14770309, 14770310
HMR_5923 | arginine [extracellular] + glycine [cytosol] -> arginine [cytosol] + glycine [extracellular] | several | - | SLC7A9 and SLC3A1 and SLC7A6 | 14770309, 14770310
HMR_5828 | arginine [cytosol] + glycine [extracellular] + Na+ [extracellular] -> arginine [extracellular] + glycine [cytosol] + Na+ [cytosol] | several | - | SLC7A6 | 14770309, 14770310
HMR_5925 | arginine [extracellular] + glutamine [cytosol] -> arginine [cytosol] + glutamine [extracellular] | several | - | SLC7A9 and SLC3A1 and SLC7A6 | 14770309, 14770310
HMR_5838 | arginine [cytosol] + glutamine [extracellular] + Na+ [extracellular] -> arginine [extracellular] + glutamine [cytosol] + Na+ [cytosol] | several | - | SLC7A6 | 14770309, 14770310
HMR_5926 | arginine [extracellular] + serine [cytosol] -> arginine [cytosol] + serine [extracellular] | several | - | SLC7A9 and SLC3A1 and SLC7A6 | 14770309, 14770310
HMR_5843 | arginine [cytosol] + Na+ [extracellular] + serine [extracellular] -> arginine [extracellular] + Na+ [cytosol] + serine [cytosol] | several | - | SLC7A6 | 14770309, 14770310
HMR_5927 | arginine [extracellular] + methionine [cytosol] -> arginine [cytosol] + methionine [extracellular] | several | - | SLC7A9 and SLC3A1 and SLC7A6 | 14770309, 14770310
HMR_5848 | arginine [cytosol] + methionine [extracellular] + Na+ [extracellular] -> arginine [extracellular] + methionine [cytosol] + Na+ [cytosol] | several | - | SLC7A6 | 14770309, 14770310
HMR_5928 | arginine [extracellular] + tryptophan [cytosol] -> arginine [cytosol] + tryptophan [extracellular] | several | - | SLC7A9 and SLC3A1 and SLC7A6 | 14770309, 14770310
HMR_5853 | arginine [cytosol] + Na+ [extracellular] + tryptophan [extracellular] -> arginine [extracellular] + Na+ [cytosol] + tryptophan [cytosol] | several | - | SLC7A6 | 14770309, 14770310
HMR_5929 | arginine [extracellular] + phenylalanine [cytosol] -> arginine [cytosol] + phenylalanine [extracellular] | several | - | SLC7A9 and SLC3A1 and SLC7A6 | 14770309, 14770310
HMR_5858 | arginine [cytosol] + Na+ [extracellular] + phenylalanine [extracellular] -> arginine [extracellular] + Na+ [cytosol] + phenylalanine [cytosol] | several | - | SLC7A6 | 14770309, 14770310
HMR_5930 | arginine [extracellular] + tyrosine [cytosol] -> arginine [cytosol] + tyrosine [extracellular] | several | - | SLC7A9 and SLC3A1 and SLC7A6 | 14770309, 14770310
HMR_5863 | arginine [cytosol] + Na+ [extracellular] + tyrosine [extracellular] -> arginine [extracellular] + Na+ [cytosol] + tyrosine [cytosol] | several | - | SLC7A6 | 14770309, 14770310
HMR_5931 | arginine [extracellular] + cysteine [cytosol] -> arginine [cytosol] + cysteine [extracellular] | several | - | SLC7A9 and SLC3A1 and SLC7A6 | 14770309, 14770310
HMR_5868 | arginine [cytosol] + cysteine [extracellular] + Na+ [extracellular] -> arginine [extracellular] + cysteine [cytosol] + Na+ [cytosol] | several | - | SLC7A6 | 14770309, 14770310
HMR_5932 | arginine [extracellular] + leucine [cytosol] -> arginine [cytosol] + leucine [extracellular] | several | - | SLC7A9 and SLC3A1 and SLC7A6 | 14770309, 14770310
HMR_5873 | arginine [cytosol] + leucine [extracellular] + Na+ [extracellular] -> arginine [extracellular] + leucine [cytosol] + Na+ [cytosol] | several | - | SLC3A2 or SLC7A6 or SLC7A7 | 14770309, 14770310
HMR_5933 | arginine [extracellular] + proline [cytosol] -> arginine [cytosol] + proline [extracellular] | several | - | SLC7A9 and SLC3A1 and SLC7A6 | 14770309, 14770310
HMR_5878 | arginine [cytosol] + Na+ [extracellular] + proline [extracellular] -> arginine [extracellular] + Na+ [cytosol] + proline [cytosol] | several | - | SLC7A6 | 14770309, 14770310
HMR_5934 | arginine [extracellular] + asparagine [cytosol] -> arginine [cytosol] + asparagine [extracellular] | several | - | SLC7A9 and SLC3A1 and SLC7A6 | 14770309, 14770310
HMR_5883 | arginine [cytosol] + asparagine [extracellular] + Na+ [extracellular] -> arginine [extracellular] + asparagine [cytosol] + Na+ [cytosol] | several | - | SLC7A6 | 14770309, 14770310
HMR_5935 | arginine [extracellular] + valine [cytosol] -> arginine [cytosol] + valine [extracellular] | several | - | SLC7A9 and SLC3A1 and SLC7A6 | 14770309, 14770310
HMR_5888 | arginine [cytosol] + Na+ [extracellular] + valine [extracellular] -> arginine [extracellular] + Na+ [cytosol] + valine [cytosol] | several | - | SLC7A6 | 14770309, 14770310
HMR_5936 | arginine [extracellular] + threonine [cytosol] -> arginine [cytosol] + threonine [extracellular] | several | - | SLC7A9 and SLC3A1 and SLC7A6 | 14770309, 14770310
HMR_5893 | arginine [cytosol] + Na+ [extracellular] + threonine [extracellular] -> arginine [extracellular] + Na+ [cytosol] + threonine [cytosol] | several | - | SLC7A6 | 14770309, 14770310
HMR_5937 | arginine [extracellular] + homoserine [cytosol] -> arginine [cytosol] + homoserine [extracellular] | several | - | SLC7A9 and SLC3A1 and SLC7A6 | 14770309, 14770310
HMR_5898 | arginine [cytosol] + homoserine [extracellular] + Na+ [extracellular] -> arginine [extracellular] + homoserine [cytosol] + Na+ [cytosol] | several | - | SLC7A6 | 14770309, 14770310
HMR_5938 | arginine [extracellular] + isoleucine [cytosol] -> arginine [cytosol] + isoleucine [extracellular] | several | - | SLC7A9 and SLC3A1 and SLC7A6 | 14770309, 14770310
HMR_5903 | arginine [cytosol] + isoleucine [extracellular] + Na+ [extracellular] -> arginine [extracellular] + isoleucine [cytosol] + Na+ [cytosol] | several | - | SLC7A6 | 14770309, 14770310
HMR_8629 | arginine [extracellular] + Na+ [extracellular] -> arginine [cytosol] + Na+ [cytosol] | several | - | SLC6A14 | -
HMR_6299 | arginine [cytosol] + lysine [mitochondria] + H+ [inner mitochondria] -> arginine [mitochondria] + H+ [mitochondria] + lysine [cytosol] | several | - | SLC25A2 | 14598172
HMR_6300 | arginine [mitochondria] + lysine [cytosol] + H+ [inner mitochondria] -> arginine [cytosol] + H+ [mitochondria] + lysine [mitochondria] | several | - | SLC25A2 | 14598172
HMR_6308 | arginine [cytosol] + ornithine [mitochondria] + H+ [inner mitochondria] -> arginine [mitochondria] + H+ [mitochondria] + ornithine [cytosol] | several | - | SLC25A2 or SLC25A15 | 14598172
HMR_6307 | arginine [mitochondria] + ornithine [cytosol] + H+ [inner mitochondria] -> arginine [cytosol] + H+ [mitochondria] + ornithine [mitochondria] | several | - | SLC25A2 or SLC25A15 | 14598172
HMR_6310 | arginine [cytosol] + histidine [mitochondria] + H+ [inner mitochondria] -> arginine [mitochondria] + H+ [mitochondria] + histidine [cytosol] | several | - | SLC25A2 | 14598172
HMR_6309 | arginine [mitochondria] + H+ [cytosol] + histidine [cytosol] -> arginine [cytosol] + H+ [mitochondria] + histidine [mitochondria] | several | - | SLC25A2 | 14598172
HMR_6312 | arginine [cytosol] + citrulline [mitochondria] + H+ [inner mitochondria] -> arginine [mitochondria] + citrulline [cytosol] + H+ [mitochondria] | several | - | SLC25A2 | 14598172
HMR_6311 | arginine [mitochondria] + citrulline [cytosol] + H+ [cytosol] -> arginine [cytosol] + citrulline [mitochondria] + H+ [mitochondria] | several | - | SLC25A2 | 14598172
HMR_6323 | arginine [cytosol] + H+ [inner mitochondria] -> arginine [mitochondria] + H+ [mitochondria] | several | - | SLC25A2 or SLC25A15 | 14598172, 18406340
HMR_6324 | arginine [mitochondria] + H+ [cytosol] -> arginine [cytosol] + H+ [mitochondria] | several | - | SLC25A2 or SLC25A15 | 14598172, 8132483
Arginine Mitochondrial Transport via Ornithine Carrier | arginine [cytosol] + H+ [mitochondria] <-> arginine [mitochondria] + H+ [cytosol] | several | 4.3.2.1 | SLC25A2 or SLC25A15 | 14598172
Transport of Glutamine by Y+Lat1 Or Y+Lat2 with Symporter of H | arginine [cytosol] + glutamine [extracellular] + H+ [extracellular] -> arginine [extracellular] + glutamine [cytosol] + H+ [cytosol] | several | - | (SLC3A2 and SLC7A6) or (SLC3A2 and SLC7A7) | 11546643, 18195088
HMR_9592 | arginine [extracellular] + chloride [extracellular] + 2 Na+ [extracellular] -> arginine [cytosol] + chloride [cytosol] + 2 Na+ [cytosol] | several | - | SLC6A9 or SLC6A14 | -
Transport of L-Histidine by Y+Lat1 Or Y+Lat2 Transporters | arginine [cytosol] + histidine [extracellular] + Na+ [extracellular] -> arginine [extracellular] + histidine [cytosol] + Na+ [cytosol] | several | - | (SLC3A2 and SLC7A6) or (SLC3A2 and SLC7A7) | 11546643, 18195088
Arginine Transport by B0At3 | arginine [extracellular] + chloride [extracellular] + Na+ [extracellular] -> arginine [cytosol] + chloride [cytosol] + Na+ [cytosol] | several | - | SLC6A18 and CLTRN | -
Transport of Histidine by Y+Lat1 Or Y+Lat2 with Symporter of H | arginine [cytosol] + H+ [extracellular] + histidine [extracellular] -> arginine [extracellular] + H+ [cytosol] + histidine [cytosol] | several | - | (SLC3A2 and SLC7A6) or (SLC3A2 and SLC7A7) | 11546643, 18195088
Putrescine Export via Putrescine/Arginine Exchanger | arginine [extracellular] + putrescine [cytosol] -> arginine [cytosol] + putrescine [extracellular] | several | 3.6.3.44 | SLC3A2 and SLC7A7 | -
Transport of Leucine by Y+Lat1 Or Y+Lat2 with Symporter of H | arginine [cytosol] + H+ [extracellular] + leucine [extracellular] -> arginine [extracellular] + H+ [cytosol] + leucine [cytosol] | several | - | (SLC3A2 and SLC7A6) or (SLC3A2 and SLC7A7) | 11546643, 18195088
Transport by Y+Lat-2 into Extracellular Space | arginine [extracellular] + N1-acetylspermidine [cytosol] -> arginine [cytosol] + N1-acetylspermidine [extracellular] | several | - | SLC3A2 and SLC7A6 | 18660501
Transport of Methionine by Y+Lat1 Or Y+Lat2 with Symporter of H | arginine [cytosol] + H+ [extracellular] + methionine [extracellular] -> arginine [extracellular] + H+ [cytosol] + methionine [cytosol] | several | - | (SLC3A2 and SLC7A6) or (SLC3A2 and SLC7A7) | 11546643, 18195088
HMR_5073 | methionine [cytosol] -> methionine [extracellular] | several | - | (SLC7A8 and SLC3A2) or SLC7A3 or SLC36A1 or SLC7A2 or SLC43A1 or SLC7A5 or SLC7A1 or SLC7A7 | 12930836, 16288981, 911815, 10049700, 10574970, 11389679, 11557028, 11564694, 12824232, 14574404
HMR_5324 | methionine [extracellular] + Na+ [extracellular] -> methionine [cytosol] + Na+ [cytosol] | several | - | SLC38A4 or SLC6A15 or SLC38A1 or SLC6A19 or SLC6A14 or SLC38A2 | 12845534
HMR_5461 | glycine [cytosol] + methionine [extracellular] <-> glycine [extracellular] + methionine [cytosol] | several | - | SLC7A5 | 14770309, 14770310
HMR_5076 | glycine [extracellular] -> glycine [cytosol] | several | - | (SLC7A8 and SLC3A2) or SLC7A3 or SLC36A1 or SLC6A18 or SLC7A2 or SLC43A1 or SLC7A10 or SLC7A5 or SLC7A1 or SLC7A7 | 12930836, 16288981, 911815, 10049700, 10574970, 11389679, 11557028, 11564694, 12824232, 14574404
HMR_5459 | glutamine [cytosol] + glycine [extracellular] <-> glutamine [extracellular] + glycine [cytosol] | several | - | SLC7A5 | 14770309, 14770310
HMR_5078 | glutamine [cytosol] <-> glutamine [extracellular] | several | - | (SLC7A8 and SLC3A2) or SLC7A3 or SLC36A1 or SLC7A2 or SLC43A1 or SLC7A5 or SLC7A1 or SLC7A7 | 12930836, 16288981, 911815, 10049700, 10574970, 11389679, 11557028, 11564694, 12824232, 14574404
HMR_5308 | glutamine [extracellular] + Na+ [extracellular] -> glutamine [cytosol] + Na+ [cytosol] | several | - | SLC38A4 or SLC6A15 or SLC38A1 or SLC6A19 or SLC6A14 or SLC38A2 or SLC1A5 | 12845534, 10823827, 11452978, 15632147
HMR_5487 | glutamine [cytosol] + serine [extracellular] <-> glutamine [extracellular] + serine [cytosol] | several | - | SLC3A2 or SLC7A10 or SLC7A5 | 14770309, 14770310
HMR_5310 | glutamine [extracellular] + H+ [cytosol] + 2 Na+ [extracellular] -> glutamine [cytosol] + H+ [extracellular] + 2 Na+ [cytosol] | several | - | SLC38A5 or SLC38A3 | -
HMR_5488 | glutamine [cytosol] + methionine [extracellular] <-> glutamine [extracellular] + methionine [cytosol] | several | - | SLC7A5 | 14770309, 14770310
HMR_5489 | glutamine [cytosol] + tryptophan [extracellular] <-> glutamine [extracellular] + tryptophan [cytosol] | several | - | SLC7A5 | 14770309, 14770310
HMR_5490 | glutamine [cytosol] + phenylalanine [extracellular] <-> glutamine [extracellular] + phenylalanine [cytosol] | several | - | SLC7A5 | 14770309, 14770310
HMR_5491 | glutamine [cytosol] + tyrosine [extracellular] <-> glutamine [extracellular] + tyrosine [cytosol] | several | - | SLC7A5 | 14770309, 14770310
HMR_5492 | cysteine [cytosol] + glutamine [extracellular] <-> cysteine [extracellular] + glutamine [cytosol] | several | - | (SLC3A2 and SLC7A10) or (SLC3A2 and SLC7A5) | 14770309, 14770310
HMR_5084 | cysteine [extracellular] -> cysteine [cytosol] | several | - | (SLC7A8 and SLC3A2) or SLC7A3 or SLC36A1 or SLC7A2 or SLC43A1 or SLC7A10 or SLC7A5 or SLC7A1 or SLC7A7 | 12930836, 16288981, 911815, 10049700, 10574970, 11389679, 11557028, 11564694, 12824232, 14574404
HMR_5465 | cysteine [cytosol] + glycine [extracellular] <-> cysteine [extracellular] + glycine [cytosol] | several | - | (SLC7A8 and SLC3A2) or SLC7A5 | 14770309, 14770310
HMR_5504 | cysteine [cytosol] + serine [extracellular] <-> cysteine [extracellular] + serine [cytosol] | several | - | SLC7A5 | 14770309, 14770310
HMR_5515 | cysteine [cytosol] + methionine [extracellular] <-> cysteine [extracellular] + methionine [cytosol] | several | - | SLC7A5 | 14770309, 14770310
HMR_5525 | cysteine [cytosol] + tryptophan [extracellular] <-> cysteine [extracellular] + tryptophan [cytosol] | several | - | SLC7A5 | 14770309, 14770310
HMR_5534 | cysteine [cytosol] + phenylalanine [extracellular] <-> cysteine [extracellular] + phenylalanine [cytosol] | several | - | ABCA1 or SLC7A5 | 14770309, 14770310
HMR_5542 | cysteine [cytosol] + tyrosine [extracellular] <-> cysteine [extracellular] + tyrosine [cytosol] | several | - | SLC7A5 | 14770309, 14770310
HMR_5550 | cysteine [extracellular] + leucine [cytosol] -> cysteine [cytosol] + leucine [extracellular] | several | - | SLC7A9 and SLC3A1 | 14770309, 14770310
HMR_5551 | cysteine [cytosol] + proline [extracellular] <-> cysteine [extracellular] + proline [cytosol] | several | - | SLC7A5 | 14770309, 14770310
HMR_5552 | asparagine [cytosol] + cysteine [extracellular] <-> asparagine [extracellular] + cysteine [cytosol] | several | - | SLC7A5 | 14770309, 14770310
HMR_5088 | asparagine [extracellular] -> asparagine [cytosol] | several | - | (SLC7A8 and SLC3A2) or SLC7A3 or SLC36A1 or SLC7A2 or SLC43A1 or SLC7A5 or SLC7A1 or SLC7A7 | 12930836, 16288981, 911815, 10049700, 10574970, 11389679, 11557028, 11564694, 12824232, 14574404
HMR_5468 | asparagine [cytosol] + glycine [extracellular] <-> asparagine [extracellular] + glycine [cytosol] | several | - | SLC7A5 | 14770309, 14770310
HMR_5311 | asparagine [extracellular] + Na+ [extracellular] -> asparagine [cytosol] + Na+ [cytosol] | several | - | SLC38A4 or SLC6A15 or SLC38A1 or SLC6A14 or SLC38A2 | 12845534, 10823827, 11452978, 15632147